Organism: Brachypodium distachyon
Source: MapMan bin assignment (PLAZA 5.0)

Genes assigned to this bin (5):
LOC100826990, LOC100834018, LOC100836531, LOC100836646, LOC100838327

MapMan bin: Protein homeostasis > proteolysis > serine-type peptidase activities > S28-class serine carboxypeptidase
Identifier: 19.4.2.7
Parent bin: Protein homeostasis > proteolysis > serine-type peptidase activities
